# Tyrosine metabolism - Pseudoalteromonas sp. MT33b
KEGG pathway psmb00350
Organism: Pseudoalteromonas sp. MT33b (Prokaryotes > Bacteria > other Gammaproteobacteria > Pseudoalteromonas)
Projected from a reference pathway through KEGG orthologs, so not all of it need apply to this organism.
Class: Metabolism > Amino acid metabolism

Tyrosine degradation, tyrosine => homogentisate (module M00044, partly present):
Step 1: L-Tyrosine <=> 3-(4-Hydroxyphenyl)pyruvate. L-Tyrosine + 2-Oxoglutarate <=> 3-(4-Hydroxyphenyl)pyruvate + L-Glutamate (R00734, EC 2.6.1.1, 2.6.1.9). Catalysed by aspartate aminotransferase: H3302_04695; histidinol-phosphate aminotransferase: hisC (H3302_19220).
Step 2: 3-(4-Hydroxyphenyl)pyruvate => Homogentisate. 3-(4-Hydroxyphenyl)pyruvate + Oxygen <=> Homogentisate + CO2 (R02521, EC 1.13.11.27). Catalysed by 4-hydroxyphenylpyruvate dioxygenase: hppD (H3302_10880).
Step 3: Homogentisate => 4-Maleylacetoacetate. Homogentisate + Oxygen <=> 4-Maleylacetoacetate (R02519, EC 1.13.11.5). Catalysed by homogentisate 1,2-dioxygenase: H3302_16410.
Step 4: 4-Maleylacetoacetate <=> 4-Fumarylacetoacetate (R03181, EC 5.2.1.2). Catalysed by maleylacetoacetate isomerase: maiA (H3302_16405).
Step 5: 4-Fumarylacetoacetate => Acetoacetate + Fumarate. Acetoacetate + Fumarate <=> 4-Fumarylacetoacetate + H2O (R01364, EC 3.7.1.2). Catalysed by fumarylacetoacetase: fahA (H3302_10885).

Further reactions:
* 5-Carboxymethyl-2-hydroxymuconate <=> 5-Carboxy-2-oxohept-3-enedioate (R04379, EC 5.3.3.10). Catalysed by 5-carboxymethyl-2-hydroxymuconate isomerase: H3302_02620.
* Succinate semialdehyde => Succinate. Succinate semialdehyde + NAD+ + H2O <=> Succinate + NADH + H+ (R00713, EC 1.2.1.16). Catalysed by succinate-semialdehyde dehydrogenase / glutarate-semialdehyde dehydrogenase: H3302_12405, H3302_14455.
* Succinate semialdehyde => Succinate. Succinate semialdehyde + NADP+ + H2O <=> Succinate + NADPH + H+ (R00714, EC 1.2.1.16, 1.2.1.79). Catalysed by succinate-semialdehyde dehydrogenase / glutarate-semialdehyde dehydrogenase: H3302_12405, H3302_14455.
* 3,4-Dihydroxyphenylethyleneglycol <=> 3,4-Dihydroxymandelaldehyde. 3,4-Dihydroxyphenylethyleneglycol + NAD+ <=> 3,4-Dihydroxymandelaldehyde + NADH + H+ (R04880, EC 1.1.1.1). Catalysed by S-(hydroxymethyl)glutathione dehydrogenase / alcohol dehydrogenase: H3302_07060; alcohol dehydrogenase, propanol-preferring: adhP (H3302_19390).

Compounds on the reference map, across all species:
Pyruvate; Succinate; L-Tyrosine; Fumarate; Phenol; Acetoacetate; Succinate semialdehyde; 3,4-Dihydroxy-L-phenylalanine; Tyramine; Hydroquinone; Homogentisate; L-Noradrenaline; 2,5-Dihydroxybenzoate; 4-Hydroxyphenylacetate; L-Adrenaline; 4-Coumarate; Dopaquinone; 4-Maleylacetoacetate; 3,5-Diiodo-L-tyrosine; 4-Fumarylacetoacetate; 3,4-Dihydroxyphenylacetate; 3-(4-Hydroxyphenyl)pyruvate; Maleic acid; L-Dopachrome; Thyroxine; Rosmarinate; Maleylpyruvate; N-Methyltyramine; Triiodothyronine; 3-Fumarylpyruvate; 3-Iodo-L-tyrosine; 2-Oxohept-3-enedioate; 4-Chlorophenylacetate; Dopamine; 4-Hydroxyphenylacetaldehyde; (R)-3-(4-Hydroxyphenyl)lactate; 3,4-Dihydroxyphenylacetaldehyde; 3-(3,4-Dihydroxyphenyl)pyruvate; 5-Carboxy-2-oxohept-3-enedioate; 5,6-Dihydroxyindole-2-carboxylate; 5-Carboxymethyl-2-hydroxymuconate; 3-Amino-3-(4-hydroxyphenyl)propanoate; 2-Hydroxy-5-carboxymethylmuconate semialdehyde; 4-(L-Alanin-3-yl)-2-hydroxy-cis,cis-muconate 6-semialdehyde; 5-(L-Alanin-3-yl)-2-hydroxy-cis,cis-muconate 6-semialdehyde; 4-Hydroxyphenylacetyl-CoA; 2-Hydroxy-3-(4-hydroxyphenyl)propenoate; 3,4-Dihydroxyphenylethyleneglycol; 3,4-Dihydroxymandelaldehyde; 5,6-Dihydroxyindole; Indole-5,6-quinone; 3,4-Dihydroxymandelate; 3-Methoxy-4-hydroxyphenylacetaldehyde; Homovanillate; 3-Methoxy-4-hydroxyphenylglycolaldehyde; 3-Methoxy-4-hydroxymandelate; Gentisate aldehyde; 3-Methoxytyramine; L-Metanephrine; L-Normetanephrine; 3-Hydroxyphenylacetate; 3-Methoxy-4-hydroxyphenylethyleneglycol; 4-Hydroxyphenylacetylglutamic acid; p-Hydroxyphenylacetylglycine; 2-Hydroxyhepta-2,4-dienedioate; 2-Carboxy-2,3-dihydro-5,6-dihydroxyindole; 4-Hydroxyphenylethanol; Salidroside; Stizolobate; Stizolobinate; Hordenine; 2,4-Dihydroxyhept-2-enedioate; 3,4-Dihydroxyphenylpropanoate; Cysteinyldopa; Phaeomelanin; Eumelanin; 5,6-Indolequinone-2-carboxylic acid; (R)-3-(3,4-Dihydroxyphenyl)lactate; Atromentin

Related pathways:
* Citrate cycle (TCA cycle); Phenylalanine metabolism; Phenylalanine, tyrosine and tryptophan biosynthesis; Pyruvate metabolism; Butanoate metabolism
